Protoporphyrin-IX biosynthesis in Phytoactinopolyspora alkaliphila

Class: Porphyrin-containing compound metabolism. Proteins placed by automatic annotation (unreviewed entries).

Sub-pathway: 5-aminolevulinate from L-glutamyl-tRNA(Glu)
Step 1 of 2: glutamyl-tRNA reductase (EC 1.2.1.70). Genes: hemA (G1H11_04465, A0A6N9YI12)
  (S)-4-amino-5-oxopentanoate + tRNA(Glu) + NADP(+) = L-glutamyl-tRNA(Glu) + NADPH + H(+) [RHEA:12344]
Step 2 of 2: glutamate-1-semialdehyde 2,1-aminomutase (EC 5.4.3.8). Genes: hemL (G1H11_04370, A0A6N9YHK7)
  (S)-4-amino-5-oxopentanoate = 5-aminolevulinate [RHEA:14265]

Sub-pathway: coproporphyrinogen-III from 5-aminolevulinate
Step 1 of 4: porphobilinogen synthase (EC 4.2.1.24). Genes: hemB (G1H11_04450, A0A6N9YHY2)
  2 5-aminolevulinate = porphobilinogen + 2 H2O + H(+) [RHEA:24064]
Step 4 of 4: uroporphyrinogen decarboxylase (EC 4.1.1.37). Genes: hemE (G1H11_02220, A0A6N9YGR2)
  uroporphyrinogen III + 4 H(+) = coproporphyrinogen III + 4 CO2 [RHEA:19865]
